A KEGG organism pathway
Organism: Beggiatoa leptomitoformis (Prokaryotes > Bacteria > other Gammaproteobacteria > Beggiatoa)
Derived from the reference map by orthology, which does not show that the pathway is active here.

Genes:
AL038_12225: RNA pyrophosphohydrolase [K08311; EC 3.6.1.-]
AL038_00495: DEAD/DEAH box helicase [K03732; EC 5.6.2.7]
AL038_04840: phosphopyruvate hydratase [K01689; EC 4.2.1.11]
pnp (AL038_13170): polyribonucleotide nucleotidyltransferase [K00962; EC 2.7.7.8]
rnr (AL038_13695): ribonuclease R [K12573; EC 3.1.13.1]
AL038_10735: DEAD/DEAH box helicase [K05592; EC 5.6.2.7]
recQ (AL038_03445): DNA helicase RecQ [K03654; EC 5.6.2.4]
AL038_08330: transcription termination factor Rho [K03628]
dnaK (AL038_10275): molecular chaperone DnaK [K04043]
AL038_15090: Hsp70 family protein [K04043]
groL (AL038_12865): chaperonin GroEL [K04077; EC 5.6.1.7]
groL (AL038_16900): chaperonin GroEL [K04077; EC 5.6.1.7]
hfq (AL038_00740): RNA chaperone Hfq [K03666]
hfq (AL038_08225): RNA chaperone Hfq [K03666]
ppk1 (AL038_14530): polyphosphate kinase 1 [K00937; EC 2.7.4.1]
pcnB (AL038_09015): polynucleotide adenylyltransferase PcnB [K00970; EC 2.7.7.19]

Name of this pathway: RNA degradation - Beggiatoa leptomitoformis
KEGG pathway blep03018
Class: Genetic Information Processing > Folding, sorting and degradation

The correct processing, quality control and turnover of cellular RNA molecules are critical to many aspects in the expression of genetic information. In eukaryotes, two major pathways of mRNA decay exist and both pathways are initiated by poly(A) shortening of the mRNA. In the 5' to 3' pathway, this is followed by decapping which then permits the 5' to 3' exonucleolytic degradation of transcripts. In the 3' to 5' pathway, the exosome, a large multisubunit complex, plays a key role. The exosome exists in archaeal cells, too. In bacteria, endoribonuclease E, a key enzyme involved in RNA decay and processing, organizes a protein complex called degradosome. RNase E or R interacts with the phosphate-dependent exoribonuclease polynucleotide phosphorylase, DEAD-box helicases, and additional factors in the RNA-degrading complex.
